(R)-pantothenate biosynthesis in Pseudescherichia vulneris NBRC 102420

Class: Cofactor biosynthesis. Proteins placed by automatic annotation (unreviewed entries).

Sub-pathway: (R)-pantoate from 3-methyl-2-oxobutanoate
Step 1 of 2: 3-methyl-2-oxobutanoate hydroxymethyltransferase (EC 2.1.2.11). Genes: panB (EV102420_08_03750, A0A090VRZ6)
  (6R)-5,10-methylene-5,6,7,8-tetrahydrofolate + 3-methyl-2-oxobutanoate + H2O = 2-dehydropantoate + (6S)-5,6,7,8-tetrahydrofolate [RHEA:11824]
Step 2 of 2: 2-dehydropantoate 2-reductase (EC 1.1.1.169). Genes: EV102420_03_00360 (A0A090UWS7), panE (EV102420_12_00510, A0A090V0Z3)
  (R)-pantoate + NADP(+) = 2-dehydropantoate + NADPH + H(+) [RHEA:16233]

Sub-pathway: beta-alanine from L-aspartate
Step 1 of 1: aspartate 1-decarboxylase (EC 4.1.1.11). Genes: panD (EV102420_08_03730, A0A090UZ61)
  L-aspartate + H(+) = beta-alanine + CO2 [RHEA:19497]

Sub-pathway: (R)-pantothenate from (R)-pantoate and beta-alanine
Step 1 of 1: pantoate--beta-alanine ligase (AMP-forming) (EC 6.3.2.1). Genes: panC (EV102420_08_03740, A0A090UZE0)
  (R)-pantoate + beta-alanine + ATP = (R)-pantothenate + AMP + diphosphate + H(+) [RHEA:10912]
